# cholesterol biosynthetic pathway

Organism: Ictidomys tridecemlineatus
Source: Rat Genome Database Pathway Ontology annotations
Evidence codes: ISO sequence orthology

Those metabolic reactions involved in the synthesis of cholesterol, an essential sterol component of mammalian cell membrane. Cholesterol is the precursor of all steroid hormones.

Genes annotated directly (19):
- Acat2 (acetyl-CoA acetyltransferase 2): ISO from SMPDB; ISO PMID:16876788
- Cyp51a1 (cytochrome P450 family 51 subfamily A member 1): ISO from SMPDB; ISO PMID:12668600; ISO PMID:7581240
- Dhcr24 (24-dehydrocholesterol reductase): ISO from SMPDB; ISO PMID:12668600
- Dhcr7 (7-dehydrocholesterol reductase): ISO PMID:12668600; ISO PMID:9831636
- Ebp (EBP cholestenol delta-isomerase): ISO from SMPDB; ISO PMID:12668600
- Fdft1 (farnesyl-diphosphate farnesyltransferase 1): ISO from SMPDB; ISO PMID:16876788
- Fdps (farnesyl diphosphate synthase): ISO from SMPDB; ISO PMID:16876788
- Hmgcr (3-hydroxy-3-methylglutaryl-CoA reductase): ISO from SMPDB; ISO PMID:16876788
- Hmgcs1 (3-hydroxy-3-methylglutaryl-CoA synthase 1): ISO from SMPDB; ISO PMID:16876788
- Idi1 (isopentenyl-diphosphate delta isomerase 1): ISO from SMPDB; ISO PMID:16876788
- Lbr (lamin B receptor): ISO PMID:12668600
- LOC101973276 (squalene synthase): ISO PMID:16440058
- Lss (lanosterol synthase): ISO from SMPDB; ISO PMID:1429550; ISO PMID:16876788
- Mvd (mevalonate diphosphate decarboxylase): ISO from SMPDB; ISO PMID:16876788
- Mvk (mevalonate kinase): ISO from SMPDB; ISO PMID:16876788
- Nsdhl (NAD(P) dependent 3-beta-hydroxysteroid dehydrogenase NSDHL): ISO from SMPDB; ISO PMID:12668600
- Pmvk (phosphomevalonate kinase): ISO from SMPDB; ISO PMID:16876788
- Sc5d (sterol-C5-desaturase): ISO from SMPDB; ISO PMID:12668600; ISO PMID:7961720
- Sqle (squalene epoxidase): ISO from SMPDB; ISO PMID:16876788

Genes annotated directly: ISO from SMPDB (5):
Ggps1, Hsd17b7, Msmo1, Soat1, Tm7sf2

Identifier: PW:0000454
Parent terms: is a steroid biosynthetic pathway; is a cholesterol metabolic pathway
